Organism: Pseudomonas mangiferae. Proteins placed by automatic annotation (unreviewed entries).

Sub-pathway: 7,8-diaminononanoate from 8-amino-7-oxononanoate (SAM route)
Step 1 of 1: adenosylmethionine--8-amino-7-oxononanoate transaminase (EC 2.6.1.62). Genes: bioA (FM069_20220, A0A553GU02)
  (8S)-8-amino-7-oxononanoate + S-adenosyl-L-methionine = S-adenosyl-4-methylsulfanyl-2-oxobutanoate + (7R,8S)-7,8-diammoniononanoate [RHEA:16861]

Sub-pathway: biotin from 7,8-diaminononanoate
Step 1 of 2: dethiobiotin synthase (EC 6.3.3.3). Genes: bioD (FM069_08395, A0A553H046)
  (7R,8S)-7,8-diammoniononanoate + CO2 + ATP = (4R,5S)-dethiobiotin + ADP + phosphate + 3 H(+) [RHEA:15805]
Step 2 of 2: biotin synthase (EC 2.8.1.6). Genes: bioB (FM069_08415, A0A553H037)
  (4R,5S)-dethiobiotin + (sulfur carrier)-SH + 2 reduced [2Fe-2S]-[ferredoxin] + 2 S-adenosyl-L-methionine = (sulfur carrier)-H + biotin + 2 5'-deoxyadenosine + 2 L-methionine + 2 oxidized [2Fe-2S]-[ferredoxin] [RHEA:22060]

Not placed at a step:
Member: malonyl-[acyl-carrier protein] O-methyltransferase (EC 2.1.1.197). Genes: bioC (FM069_08400, A0A553H081)
  malonyl-[ACP] + S-adenosyl-L-methionine = malonyl-[ACP] methyl ester + S-adenosyl-L-homocysteine [RHEA:17105]
Member: 8-amino-7-oxononanoate synthase (EC 2.3.1.47). Genes: bioF (FM069_08410, A0A553H031)
  6-carboxyhexanoyl-[ACP] + L-alanine + H(+) = (8S)-8-amino-7-oxononanoate + holo-[ACP] + CO2 [RHEA:42288]

Pathway: biotin biosynthesis (cofactor biosynthesis) in Pseudomonas mangiferae.
